Pathway: Teichoic acid biosynthesis - Caloranaerobacter azorensis
KEGG pathway cazo00552
Organism: Caloranaerobacter azorensis (Prokaryotes > Bacteria > other Bacillota > Caloranaerobacter)
Derived from the reference map by orthology, which does not show that the pathway is active here.
Class: Metabolism > Glycan biosynthesis and metabolism

Reactions
- di-trans,poly-cis-Undecaprenyl diphosphate => di-trans,poly-cis-Undecaprenyl phosphate. di-trans,poly-cis-Undecaprenyl diphosphate + H2O <=> di-trans,poly-cis-Undecaprenyl phosphate + Orthophosphate (R05627, EC 3.6.1.27). Catalysed by undecaprenyl-diphosphatase: uppP (G3A45_01725); undecaprenyl-diphosphatase: G3A45_05645.
- UDP-N-acetyl-D-glucosamine + di-trans,poly-cis-Undecaprenyl phosphate => N-Acetyl-alpha-D-glucosaminyl-diphospho-ditrans,octacis-undecaprenol. UDP-N-acetyl-D-glucosamine + di-trans,poly-cis-Undecaprenyl phosphate <=> N-Acetyl-alpha-D-glucosaminyl-diphospho-ditrans,octacis-undecaprenol + UMP (R12859, EC 2.7.8.33). Catalysed by UDP-GlcNAc:undecaprenyl-phosphate/decaprenyl-phosphate GlcNAc-1-phosphate transferase: G3A45_01075, G3A45_10475.
- N-Acetyl-alpha-D-glucosaminyl-diphospho-ditrans,octacis-undecaprenol + UDP-N-acetyl-D-mannosamine => N-Acetyl-beta-D-mannosaminyl-(1->4)-N-acetyl-alpha-D-glucosaminyl-diphospho-ditrans,octacis-undecaprenol. UDP-N-acetyl-D-mannosamine + N-Acetyl-alpha-D-glucosaminyl-diphospho-ditrans,octacis-undecaprenol <=> N-Acetyl-beta-D-mannosaminyl-(1->4)-N-acetyl-alpha-D-glucosaminyl-diphospho-ditrans,octacis-undecaprenol + UDP (R06129, EC 2.4.1.187). Catalysed by N-acetylglucosaminyldiphosphoundecaprenol N-acetyl-beta-D-mannosaminyltransferase: G3A45_06310.

Other genes on the map
- G3A45_12605: LCP family protein [K01005; EC 2.7.8.-]
